Organism: Erysiphe necator. Proteins placed by automatic annotation (unreviewed entries).

Sub-pathway: L-arginine from L-ornithine and carbamoyl phosphate
Step 3 of 3: argininosuccinate lyase (EC 4.3.2.1). Genes: EV44_g2279 (A0A0B1NWJ6)
  2-(N(omega)-L-arginino)succinate = fumarate + L-arginine [RHEA:24020]

Sub-pathway: N(2)-acetyl-L-ornithine from L-glutamate
Step 1 of 4: amino-acid N-acetyltransferase (EC 2.3.1.1). Genes: EV44_g2850 (A0A0B1PGH0)
  L-glutamate + acetyl-CoA = N-acetyl-L-glutamate + CoA + H(+) [RHEA:24292]
Step 1 of 4: amino-acid N-acetyltransferase (EC 2.3.1.1); glutamate N-acetyltransferase (EC 2.3.1.35). Genes: EV44_g4779 (A0A0B1P8H8)
  L-glutamate + acetyl-CoA = N-acetyl-L-glutamate + CoA + H(+) [RHEA:24292]
  N(2)-acetyl-L-ornithine + L-glutamate = N-acetyl-L-glutamate + L-ornithine [RHEA:15349]

Not placed at a step:
Other members. Genes: EV44_g0887 (A0A0B1NUN0), EV44_g5968 (A0A0B1PCL9), EV44_g1620 (A0A0B1PIH2)

Pathway: L-arginine biosynthesis (amino-acid biosynthesis) in Erysiphe necator.
